A KEGG organism pathway
Organism: Rhizobium anhuiense bv. trifolii (Prokaryotes > Bacteria > Alphaproteobacteria > Rhizobium)
Genes are placed on KEGG's reference pathway by orthology. The organism may not use every step.

Reaction sequence 1:
Step 1: Pantothenate => D-4'-Phosphopantothenate. ATP + Pantothenate <=> ADP + D-4'-Phosphopantothenate (R03018, EC 2.7.1.33). Catalysed by type I pantothenate kinase: coaA (NE851_09930).
Step 2: D-4'-Phosphopantothenate => (R)-4'-Phosphopantothenoyl-L-cysteine. CTP + D-4'-Phosphopantothenate + L-Cysteine <=> CMP + Diphosphate + (R)-4'-Phosphopantothenoyl-L-cysteine (R04231, EC 6.3.2.5). Catalysed by phosphopantothenoylcysteine decarboxylase / phosphopantothenate---cysteine ligase: coaBC (NE851_11745).
Step 3: (R)-4'-Phosphopantothenoyl-L-cysteine => Pantetheine 4'-phosphate. (R)-4'-Phosphopantothenoyl-L-cysteine <=> Pantetheine 4'-phosphate + CO2 (R03269, EC 4.1.1.36). Catalysed by phosphopantothenoylcysteine decarboxylase / phosphopantothenate---cysteine ligase: coaBC.
Step 4: Pantetheine 4'-phosphate <=> Dephospho-CoA. ATP + Pantetheine 4'-phosphate <=> Diphosphate + Dephospho-CoA (R03035, EC 2.7.7.3). Catalysed by pantetheine-phosphate adenylyltransferase: coaD (NE851_20880).
Step 5: Dephospho-CoA => CoA. ATP + Dephospho-CoA <=> ADP + CoA (R00130, EC 2.7.1.24). Catalysed by dephospho-CoA kinase: coaE (NE851_09750).

Reaction sequence 2:
Step 1: Uracil <=> 5,6-Dihydrouracil. 5,6-Dihydrouracil + NAD+ <=> Uracil + NADH + H+ (R00977, EC 1.3.1.1). Catalysed by dihydropyrimidine dehydrogenase (NAD+) subunit PreT: NE851_28120; dihydropyrimidine dehydrogenase (NAD+) subunit PreA: preA (NE851_28125).
Step 2: 5,6-Dihydrouracil => 3-Ureidopropionate. 5,6-Dihydrouracil + H2O <=> 3-Ureidopropionate (R02269, EC 3.5.2.2). Catalysed by dihydropyrimidinase: hydA (NE851_28170), hydA (NE851_31625).
Step 3: 3-Ureidopropionate => beta-Alanine. 3-Ureidopropionate + H2O <=> beta-Alanine + CO2 + Ammonia (R00905, EC 3.5.1.6). Catalysed by beta-ureidopropionase / N-carbamoyl-L-amino-acid hydrolase: NE851_11795, NE851_28165, NE851_33480.
Step 4: New starting compound: Thymine => (R)-5,6-Dihydrothymine. (R)-5,6-Dihydrothymine + NAD+ <=> Thymine + NADH + H+ (R11026, EC 1.3.1.1). Catalysed by dihydropyrimidine dehydrogenase (NAD+) subunit PreT: NE851_28120; dihydropyrimidine dehydrogenase (NAD+) subunit PreA: preA.
Step 5: (R)-5,6-Dihydrothymine => (R)-3-Ureidoisobutyrate. (R)-5,6-Dihydrothymine + H2O <=> (R)-3-Ureidoisobutyrate (R03055, EC 3.5.2.2). Catalysed by dihydropyrimidinase: hydA.
Step 6: (R)-3-Ureidoisobutyrate => (R)-3-Amino-2-methylpropanoate. (R)-3-Ureidoisobutyrate + H2O <=> (R)-3-Amino-2-methylpropanoate + CO2 + Ammonia (R04666, EC 3.5.1.6). Catalysed by beta-ureidopropionase / N-carbamoyl-L-amino-acid hydrolase: NE851_11795, NE851_28165, NE851_33480.

Reaction sequence 3 (genes listed for only part of it):
Step 1: L-Valine <=> 3-Methyl-2-oxobutanoic acid. L-Valine + 2-Oxoglutarate <=> 3-Methyl-2-oxobutanoic acid + L-Glutamate (R01214, EC 2.6.1.42). Catalysed by branched-chain amino acid aminotransferase: NE851_16200, NE851_25425.
Step 2: 3-Methyl-2-oxobutanoic acid => 2-Dehydropantoate. 5,10-Methylenetetrahydrofolate + 3-Methyl-2-oxobutanoic acid + H2O <=> Tetrahydrofolate + 2-Dehydropantoate (R01226, EC 2.1.2.11). Catalysed by 3-methyl-2-oxobutanoate hydroxymethyltransferase: NE851_05880, panB (NE851_32850).
Step 3: 2-Dehydropantoate <=> (R)-Pantoate. (R)-Pantoate + NADP+ <=> 2-Dehydropantoate + NADPH + H+ (R02472, EC 1.1.1.169). Catalysed by 2-dehydropantoate 2-reductase: NE851_18840, NE851_24935.
Step 4: New starting compound: L-Aspartate => beta-Alanine. Reaction R00489. No gene is listed for this step.
Step 5: (R)-Pantoate + beta-Alanine => Pantothenate. ATP + (R)-Pantoate + beta-Alanine <=> AMP + Diphosphate + Pantothenate (R02473, EC 6.3.2.1). Catalysed by pantoate--beta-alanine ligase: panC (NE851_32855).

Further reactions:
  3-Aminopropanal => beta-Alanine. 3-Aminopropanal + NAD+ + H2O <=> beta-Alanine + NADH + H+ (R00904, EC 1.2.1.3). Catalysed by aldehyde dehydrogenase (NAD+): NE851_02025, NE851_07990, NE851_22615, NE851_34235.
  Pantetheine 4'-phosphate <=> Dephospho-CoA. Dephospho-CoA + H2O <=> Pantetheine 4'-phosphate + AMP (R03036, EC 3.6.1.9). Catalysed by nucleoside triphosphate diphosphatase: mazG (NE851_20340).
  CoA + Apo-[acyl-carrier protein] => Acyl-carrier protein + Adenosine 3',5'-bisphosphate. CoA + Apo-[acyl-carrier protein] <=> Adenosine 3',5'-bisphosphate + Acyl-carrier protein (R01625, EC 2.7.8.7, 2.7.8.-). Catalysed by holo-[acyl-carrier protein] synthase: acpS (NE851_17265); 4'-phosphopantetheinyl transferase: NE851_32995.
  Pyruvate => (S)-2-Acetolactate. (S)-2-Acetolactate + CO2 <=> 2 Pyruvate (R00226, EC 2.2.1.6). Catalysed by acetolactate synthase I/II/III large subunit: NE851_02705, NE851_25670, NE851_26145, NE851_34405, NE851_34735; acetolactate synthase I/III small subunit: ilvN (NE851_25665).
  (S)-2-Acetolactate => (R)-2,3-Dihydroxy-3-methylbutanoate. (R)-2,3-Dihydroxy-3-methylbutanoate + NADP+ <=> (S)-2-Acetolactate + NADPH + H+ (R04439, EC 1.1.1.86). Catalysed by ketol-acid reductoisomerase: ilvC (NE851_25455).
  (R)-2,3-Dihydroxy-3-methylbutanoate => 3-Methyl-2-oxobutanoic acid. (R)-2,3-Dihydroxy-3-methylbutanoate <=> 3-Methyl-2-oxobutanoic acid + H2O (R04441, EC 4.2.1.9). Catalysed by dihydroxy-acid dehydratase: ilvD (NE851_18795).
  Pantetheine => Pantetheine 4'-phosphate. ATP + Pantetheine <=> ADP + Pantetheine 4'-phosphate (R02971, EC 2.7.1.33). Catalysed by type I pantothenate kinase: coaA.
  N-((R)-Pantothenoyl)-L-cysteine => (R)-4'-Phosphopantothenoyl-L-cysteine. ATP + N-((R)-Pantothenoyl)-L-cysteine <=> ADP + (R)-4'-Phosphopantothenoyl-L-cysteine (R04391, EC 2.7.1.33). Catalysed by type I pantothenate kinase: coaA.

This pathway is Pantothenate and CoA biosynthesis - Rhizobium anhuiense bv. trifolii.
KEGG pathway raw00770
Class: Metabolism > Metabolism of cofactors and vitamins

Modules complete in this genome:
  Valine/isoleucine biosynthesis, pyruvate => valine / 2-oxobutanoate => isoleucine (M00019)
  Pyrimidine degradation, uracil => beta-alanine, thymine => 3-aminoisobutanoate (M00046)
  Coenzyme A biosynthesis, pantothenate => CoA (M00120)
